Ubiquinone biosynthesis in Luteimonas gilva

Class: Cofactor biosynthesis. Proteins placed by automatic annotation (unreviewed entries).

Member: 4-hydroxybenzoate polyprenyltransferase (EC 2.5.1.39). Genes: ubiA (FCE95_07990, A0A4U5JMT8)
  all-trans-octaprenyl diphosphate + 4-hydroxybenzoate = 4-hydroxy-3-(all-trans-octaprenyl)benzoate + diphosphate [RHEA:27782]
Member: 2-methoxy-6-polyprenyl-1,4-benzoquinol methylase (EC 2.1.1.201); demethylmenaquinone methyltransferase (EC 2.1.1.163). Genes: ubiE (FCE95_10260, A0A4U5JLK8)
  a 2-methoxy-6-(all-trans-polyprenyl)benzene-1,4-diol + S-adenosyl-L-methionine = a 5-methoxy-2-methyl-3-(all-trans-polyprenyl)benzene-1,4-diol + S-adenosyl-L-homocysteine + H(+) [RHEA:28286]
  a 2-demethylmenaquinol + S-adenosyl-L-methionine = a menaquinol + S-adenosyl-L-homocysteine + H(+) [RHEA:42640]
Member: 3-demethylubiquinol 3-O-methyltransferase (EC 2.1.1.64); 2-polyprenyl-6-hydroxyphenol methylase (EC 2.1.1.222). Genes: ubiG (FCE95_01400, A0A4U5JT68)
  a 3-demethylubiquinol + S-adenosyl-L-methionine = a ubiquinol + S-adenosyl-L-homocysteine + H(+) [RHEA:44380]
  a 3-(all-trans-polyprenyl)benzene-1,2-diol + S-adenosyl-L-methionine = a 2-methoxy-6-(all-trans-polyprenyl)phenol + S-adenosyl-L-homocysteine + H(+) [RHEA:31411]
Member: 3-demethoxyubiquinol 3-hydroxylase (EC 1.14.99.60). Genes: coq7 (FCE95_16235, A0A4U5JMA4)
  a 5-methoxy-2-methyl-3-(all-trans-polyprenyl)benzene-1,4-diol + AH2 + O2 = a 3-demethylubiquinol + A + H2O [RHEA:50908]
Other members. Genes: ubiK (FCE95_09345, A0A4U5JL34), ubiJ (FCE95_09215, A0A4U5JMA6), ubiB (FCE95_09220, A0A4U5JQH7), FCE95_07320 (A0A4U5JYZ8), ubiH (FCE95_07325, A0A4U5K4R5)
